Pathway: RNA degradation - Alcaligenes ammonioxydans
KEGG pathway aamm03018
Organism: Alcaligenes ammonioxydans (Prokaryotes > Bacteria > Betaproteobacteria > Alcaligenes)
Projected from a reference pathway through KEGG orthologs, so not all of it need apply to this organism.
Class: Genetic Information Processing > Folding, sorting and degradation

## Genes
* FE795_13475: RNA pyrophosphohydrolase [K08311; EC 3.6.1.-]
* FE795_12150: Rne/Rng family ribonuclease [K08300; EC 3.1.26.12]
* eno (FE795_11895): phosphopyruvate hydratase [K01689; EC 4.2.1.11]
* pnp (FE795_12430): polyribonucleotide nucleotidyltransferase [K00962; EC 2.7.7.8]
* FE795_00775: DEAD/DEAH box helicase [K11927; EC 5.6.2.7]
* FE795_13245: DEAD/DEAH box helicase [K11927; EC 5.6.2.7]
* rnr (FE795_10535): ribonuclease R [K12573; EC 3.1.13.1]
* recQ (FE795_03610): DNA helicase RecQ [K03654; EC 5.6.2.4]
* rho (FE795_10920): transcription termination factor Rho [K03628]
* dnaK (FE795_12710): molecular chaperone DnaK [K04043]
* groL (FE795_13690): chaperonin GroEL [K04077; EC 5.6.1.7]
* hfq (FE795_10775): RNA chaperone Hfq [K03666]
* ppk1 (FE795_04205): polyphosphate kinase 1 [K00937; EC 2.7.4.1]
* pcnB (FE795_03905): polynucleotide adenylyltransferase PcnB [K00970; EC 2.7.7.19]
